Acinetobacter schindleri H4-3-C1
================================

Carbohydrate-active enzymes of this genome, by CAZy family (locus or protein name [GenBank protein]).
Taxonomy ID: 108981
Lineage: cellular organisms; Bacteria; Pseudomonadati; Pseudomonadota; Gammaproteobacteria; Moraxellales; Moraxellaceae; Acinetobacter
Glycoside Hydrolases (GH) in 14 proteins; GlycosylTransferases (GT) in 23 proteins; Carbohydrate Esterases (CE) in 2 proteins; Carbohydrate-Binding Modules (CBM) in 4 proteins

GH3 (1): MYA84_13255 (NagZ) [WBX37632.1]
GH19 (1): MYA84_00645 [WBX38233.1]
GH23 (4): MYA84_04065 [WBX39633.1]; MYA84_06695 [WBX39317.1]; MYA84_04080 [WBX38837.1]; MYA84_02225 [WBX39620.1]
GH23+CBM50+CBM50+CBM50+CBM50+CBM50+CBM50+CBM50+CBM50 (1): MYA84_11065 [WBX37239.1]
GH25 (1): MYA84_00875 [WBX38273.1]
GH103 (2): MYA84_04755 (MltB) [WBX38957.1]; MYA84_15850 [WBX38090.1]
GH108 (1): MYA84_10525 [WBX39682.1]
GH153 (1): MYA84_11390 (PgaB) [WBX37296.1]
GHnc (2): MYA84_04750 [WBX38956.1]; MYA84_04625 (MltG) [WBX38933.1]
GT2 (7): MYA84_12820 [WBX37548.1]; MYA84_12780 [WBX37541.1]; MYA84_11400 (PgaC) [WBX37298.1]; MYA84_01145 [WBX38326.1]; MYA84_00395 [WBX38187.1]; MYA84_07510 [WBX39473.1]; MYA84_12785 [WBX37542.1]
GT4 (3): MYA84_00425 [WBX38193.1]; MYA84_00400 [WBX38188.1]; MYA84_00405 [WBX38189.1]
GT19 (1): MYA84_06775 (LpxB) [WBX39333.1]
GT20 (1): MYA84_07520 [WBX39475.1]
GT25 (2): MYA84_12825 [WBX37549.1]; MYA84_12830 [WBX39709.1]
GT28 (1): MYA84_15300 (MurG) [WBX37990.1]
GT30 (1): MYA84_15185 [WBX37968.1]
GT51 (3): MYA84_05290 (MrcB) [WBX39060.1]; MYA84_01410 (PonA) [WBX38369.1]; MYA84_11560 (MtgA) [WBX37328.1]
GT119 (2): MYA84_01100 (FtsW) [WBX38317.1]; MYA84_06480 (RodA) [WBX39281.1]
GTnc (2): MYA84_00410 [WBX38190.1]; MYA84_00415 [WBX38191.1]
CE4 (1): MYA84_15400 (PuuE) [WBX38007.1]
CE11 (1): MYA84_15270 (LpxC) [WBX37984.1]
CBM50 (3): MYA84_10160 [WBX37077.1]; MYA84_00795 [WBX38263.1]; MYA84_12210 (LysM) [WBX37440.1]